Ubiquinone biosynthesis in Persicimonas caeni YN101

Genome GCF_007993775.1 (Myxococcota); 4 of 9 orthologous groups present.

- UbiA, 4-hydroxybenzoate polyprenyltransferase (COG0382; EC 2.5.1.39): FRD00_RS14180 (WP_168210639.1, 304 aa)
  an all-trans-polyprenyl diphosphate + 4-hydroxybenzoate = a 4-hydroxy-3-(all-trans-polyprenyl)benzoate + diphosphate
- UbiH, 2-polyprenyl-6-methoxyphenol hydroxylase (COG0654; EC 1.14.13.240): FRD00_RS22805 (WP_222615294.1, 461 aa), FRD00_RS29125 (WP_141201101.1, 390 aa)
  a 2-(all-trans-polyprenyl)phenol + NADPH + O2 + H(+) = a 3-(all-trans-polyprenyl)benzene-1,2-diol + NADP(+) + H2O
- AarF, Probable protein kinase of UbiI (COG0661): FRD00_RS08700 (WP_141197298.1, 580 aa), FRD00_RS16980 (WP_141198845.1, 454 aa), FRD00_RS26520 (WP_168210970.1, 597 aa)
- UbiG, 2-polyprenyl-6-hydroxyphenol methylase (COG2227; EC 2.1.1.222): FRD00_RS01165 (WP_141195892.1, 475 aa), FRD00_RS15695 (WP_141198608.1, 568 aa), FRD00_RS16705 (WP_168210711.1, 186 aa), FRD00_RS17110 (WP_141198869.1, 203 aa), FRD00_RS17185 (WP_141198884.1, 243 aa), FRD00_RS19565 (WP_141199322.1, 279 aa), FRD00_RS23905 (WP_141200129.1, 200 aa)
  a 3-(all-trans-polyprenyl)benzene-1,2-diol + S-adenosyl-L-methionine = a 2-methoxy-6-(all-trans-polyprenyl)phenol + S-adenosyl-L-homocysteine + H(+)
Not found in this genome: UbiC (COG3161), UbiD (COG0043), UbiX (COG0163), COQ7 (COG2941), COQ4 (COG5031)
